Pathway: Pantothenate and CoA biosynthesis - Methanocaldococcus vulcanius
KEGG pathway mvu00770
Organism: Methanocaldococcus vulcanius (Prokaryotes > Archaea > Methanobacteriota > Methanocaldococcus)
Genes are placed on KEGG's reference pathway by orthology. The organism may not use every step.
Class: Metabolism > Metabolism of cofactors and vitamins

Coenzyme A biosynthesis, archaea, 2-oxoisovalerate => 4-phosphopantoate => CoA (module M00914, partly present):
(1) 3-Methyl-2-oxobutanoic acid => 2-Dehydropantoate. Reaction R01226. No gene is listed for this step.
(2) 2-Dehydropantoate <=> (R)-Pantoate. Reaction R02472. No gene is listed for this step.
(3) (R)-Pantoate => (R)-4-Phosphopantoate. ATP + (R)-Pantoate <=> ADP + (R)-4-Phosphopantoate (R09378, EC 2.7.1.169). Catalysed by pantoate kinase: Metvu_0363.
(4) (R)-4-Phosphopantoate => D-4'-Phosphopantothenate. ATP + (R)-4-Phosphopantoate + beta-Alanine <=> AMP + Diphosphate + D-4'-Phosphopantothenate (R09379, EC 6.3.2.36). Catalysed by 4-phosphopantoate---beta-alanine ligase: Metvu_1598.
(5) D-4'-Phosphopantothenate => (R)-4'-Phosphopantothenoyl-L-cysteine. CTP + D-4'-Phosphopantothenate + L-Cysteine <=> CMP + Diphosphate + (R)-4'-Phosphopantothenoyl-L-cysteine (R04231, EC 6.3.2.5). Catalysed by phosphopantothenoylcysteine decarboxylase / phosphopantothenate---cysteine ligase: Metvu_0116.
(6) (R)-4'-Phosphopantothenoyl-L-cysteine => Pantetheine 4'-phosphate. (R)-4'-Phosphopantothenoyl-L-cysteine <=> Pantetheine 4'-phosphate + CO2 (R03269, EC 4.1.1.36). Catalysed by phosphopantothenoylcysteine decarboxylase / phosphopantothenate---cysteine ligase: Metvu_0116.
(7) Pantetheine 4'-phosphate <=> Dephospho-CoA. ATP + Pantetheine 4'-phosphate <=> Diphosphate + Dephospho-CoA (R03035, EC 2.7.7.3). Catalysed by pantetheine-phosphate adenylyltransferase: Metvu_0189.
(8) Dephospho-CoA => CoA. GTP + Dephospho-CoA <=> GDP + CoA (R12608, EC 2.7.1.237). Catalysed by GTP-dependent dephospho-CoA kinase: Metvu_1473.

Further reactions:
- L-Valine <=> 3-Methyl-2-oxobutanoic acid. L-Valine + 2-Oxoglutarate <=> 3-Methyl-2-oxobutanoic acid + L-Glutamate (R01214, EC 2.6.1.42). Catalysed by branched-chain amino acid aminotransferase: Metvu_0605.
- L-Aspartate => beta-Alanine. L-Aspartate <=> beta-Alanine + CO2 (R00489, EC 4.1.1.11). Catalysed by tyrosine decarboxylase / aspartate 1-decarboxylase: Metvu_1091.
- Pyruvate => (S)-2-Acetolactate. (S)-2-Acetolactate + CO2 <=> 2 Pyruvate (R00226, EC 2.2.1.6). Catalysed by acetolactate synthase I/II/III large subunit: Metvu_0923, Metvu_1395; acetolactate synthase I/III small subunit: Metvu_1653.
- (S)-2-Acetolactate => (R)-2,3-Dihydroxy-3-methylbutanoate. (R)-2,3-Dihydroxy-3-methylbutanoate + NADP+ <=> (S)-2-Acetolactate + NADPH + H+ (R04439, EC 1.1.1.86). Catalysed by ketol-acid reductoisomerase: Metvu_0649.
- (R)-2,3-Dihydroxy-3-methylbutanoate => 3-Methyl-2-oxobutanoic acid. (R)-2,3-Dihydroxy-3-methylbutanoate <=> 3-Methyl-2-oxobutanoic acid + H2O (R04441, EC 4.2.1.9). Catalysed by dihydroxy-acid dehydratase: Metvu_1111.

Modules complete in this genome:
- Valine/isoleucine biosynthesis, pyruvate => valine / 2-oxobutanoate => isoleucine (M00019)
